Molybdopterin biosynthesis in Zobellella endophytica

Class: Cofactor biosynthesis. Proteins placed by automatic annotation (unreviewed entries).

Member: molybdopterin synthase (EC 2.8.1.12). Genes: C7H85_04725 (A0A2P7RCY5)
  2 [molybdopterin-synthase sulfur-carrier protein]-C-terminal-Gly-aminoethanethioate + cyclic pyranopterin phosphate + H2O = molybdopterin + 2 [molybdopterin-synthase sulfur-carrier protein]-C-terminal Gly-Gly + 2 H(+) [RHEA:26333]
Member: molybdopterin molybdotransferase (EC 2.10.1.1). Genes: C7H85_04715 (A0A2P7RDB9)
  adenylyl-molybdopterin + molybdate = Mo-molybdopterin + AMP + H(+) [RHEA:35047]
Member: GTP 3',8-cyclase (EC 4.1.99.22). Genes: moaA (C7H85_04770, A0A2P7RD11)
  GTP + AH2 + S-adenosyl-L-methionine = (8S)-3',8-cyclo-7,8-dihydroguanosine 5'-triphosphate + 5'-deoxyadenosine + L-methionine + A + H(+) [RHEA:49576]
Member: cyclic pyranopterin monophosphate synthase (EC 4.6.1.17). Genes: moaC (C7H85_04735, A0A2P7RCZ0)
  (8S)-3',8-cyclo-7,8-dihydroguanosine 5'-triphosphate = cyclic pyranopterin phosphate + diphosphate [RHEA:49580]
Other members. Genes: C7H85_04730 (A0A2P7RCY3), moaB (C7H85_04740, A0A2P7RCZ3)
